# Sulfur relay system - Marinomonas primoryensis
KEGG pathway mpri04122
Organism: Marinomonas primoryensis (Prokaryotes > Bacteria > other Gammaproteobacteria > Marinomonas)
The steps and any description are KEGG's general ones. This genome's genes are matched to them by orthology.
Class: Genetic Information Processing > Folding, sorting and degradation

Ubiquitin and ubiquitin-like proteins (Ubls) are signalling messengers that control many cellular functions, such as cell proliferation, apoptosis, and DNA repair. It is suggested that Ub-protein modification evolved from prokaryotic sulfurtransfer systems. Molybdenum cofactor (Moco) and thiamin are sulfur-containing cofactors whose biosynthesis includes a key sulfur transfer step that uses unique sulfur carrier proteins, MoaD and ThiS. Ubiquitin, MoaD, and ThiS are all structurally related proteins whose C-termini are activated through adenylation by homologous E1-like enzymes. s2T biosynthesis may share similar chemistry with Moco and thiamin synthesis. In Saccharomyces cerevisiae, Urm1 and Uba4 function as part of a ubl protein conjugation system, though they have sequence homology to bacterial sulfur-transfer enzymes and the ability to function in sulfur transfer.

Interactions and regulation (reference wiring, genes placed by orthology)
Key: -> activation, -| inhibition, => induced expression, =| repressed expression, --- binding, -+- dissociation, ..> indirect effect, -/- lost interaction, ... state change.
MP3633_2697 [iscS] -> MP3633_0827 [TST]
MP3633_2697 [iscS] -> MP3633_1863 [tusA]/MP3633_2015 [tusA]
MP3633_1863 [tusA]/MP3633_2015 [tusA] -> MP3633_1016 [tusD]
MP3633_1016 [tusD] -> MP3633_1015 [tusC]; MP3633_1013 [tusE]
MP3633_1013 [tusE] -> mnmA (binding/association)
MP3633_1854 [moaD] --- moeB
MP3633_1854 [moaD] -> MP3633_1855 [MOCS2B]
MP3633_2697 [iscS] -> moeB
MP3633_1014 [tusB] -> MP3633_1015 [tusC]
MP3633_2697 [iscS] -> MP3633_3296 [thiI]

Genes
MP3633_2697: Beta-eliminating lyase [K04487; EC 2.8.1.7]
MP3633_0827: thiosulfate sulfurtransferase [K01011; EC 2.8.1.1, 2.8.1.2]
MP3633_1863: sulfurtransferase TusA family protein [K04085; EC 2.8.1.-]
MP3633_2015: selenium metabolism protein YedF [K04085; EC 2.8.1.-]
MP3633_1014: DrsE superfamily protein [K07237]
MP3633_1015: tRNA 5-methylaminomethyl-2-thiouridine synthase subunit TusC [K07236]
MP3633_1016: DrsE superfamily protein [K07235; EC 2.8.1.-]
MP3633_1013: tRNA 2-thiouridine synthesis protein TusE [K11179; EC 2.8.1.-]
mnmA (MP3633_0998): tRNA-specific 2-thiouridylase MnmA [K00566; EC 2.8.1.13]
MP3633_1855: molybdopterin synthase catalytic subunit MoaE [K03635; EC 2.8.1.12]
MP3633_2730: molybdenum cofactor biosynthesis protein MoaA [K03639; EC 4.1.99.22]
MP3633_1854: Ubiquitin_like_fold superfamily protein [K03636]
moeB (MP3633_1040): molybdopterin-synthase adenylyltransferase [K21029; EC 2.7.7.80]
MP3633_1853: cyclic pyranopterin monophosphate synthase [K03637; EC 4.6.1.17]
MP3633_2731: molybdenum cofactor biosynthesis protein MoaB [K03638; EC 2.7.7.75]
MP3633_3296: tRNA sulfurtransferase [K03151; EC 2.8.1.4]
MP3633_1772: sulfur carrier protein ThiS [K03154]
